Organism: Grifola frondosa. Proteins placed by automatic annotation (unreviewed entries).

Sub-pathway: (S)-3-hydroxy-3-methylglutaryl-CoA from 3-isovaleryl-CoA
Step 2 of 3: methylcrotonoyl-CoA carboxylase (EC 6.4.1.4). Genes: A0H81_03682 (A0A1C7MH25)
  3-methylbut-2-enoyl-CoA + hydrogencarbonate + ATP = 3-methyl-(2E)-glutaconyl-CoA + ADP + phosphate + H(+) [RHEA:13589]

Pathway: L-leucine degradation (amino-acid degradation) in Grifola frondosa.
